One subsystem of EMBL GEMs Nocardiopsis lucentensis DSM 44048, a genome-scale metabolic model of Nocardiopsis lucentensis DSM 44048: 76 reactions and 18 genes.
The model file names no subsystems; reactions are grouped by the subsystem or pathway that their identifiers have in BiGG, VMH, KEGG or MetaCyc, so a group may be only a fragment of its pathway.

1. Acyl-(acyl carrier protein):phosphate acyltransferase (C12:0)
   Dodecanoyl-ACP (n-C12:0ACP) + H+ + Phosphate → Acyl carrier protein + Dodecanoly-phosphate (n-C12:0)  (cytosol)
   Genes: WP_026128205.1

2. Acylphosphatase (C12:0)
   Dodecanoly-phosphate (n-C12:0) + H2O → Dodecanoate (n-C12:0) + 2 H+ + Phosphate  (cytosol)
   Genes: WP_017598203.1

3. 2-acyl-glycerophospho-ethanolamine acyltransferase (n-C12:0)
   2-Acyl-sn-glycero-3-phosphoethanolamine (n-C12:0) + ATP + Dodecanoate (n-C12:0) → AMP + Phosphatidylethanolamine (didodecanoyl, n-C12:0) + Diphosphate  (cytosol)
   Genes: WP_017598847.1

4. 2-acyl-glycerophospho-glycerol acyltransferase (n-C12:0)
   2-Acyl-sn-glycero-3-phosphoglycerol (n-C12:0) + ATP + Dodecanoate (n-C12:0) → AMP + Phosphatidylglycerol (didodecanoyl, n-C12:0) + Diphosphate  (cytosol)
   Genes: WP_017598847.1

5. Acyl-(acyl carrier protein):phosphate acyltransferase (C14:0)
   H+ + Myristoyl-ACP (n-C14:0ACP) + Phosphate → Acyl carrier protein + Tetradecanoyl-phosphate (n-C14:0)  (cytosol)
   Genes: WP_026128205.1

6. Acylphosphatase (C14:0)
   H2O + Tetradecanoyl-phosphate (n-C14:0) → 2 H+ + Phosphate + Tetradecanoate (n-C14:0)  (cytosol)
   Genes: WP_017598203.1

7. 2-acyl-glycerophospho-ethanolamine acyltransferase (n-C14:0)
   2-Acyl-sn-glycero-3-phosphoethanolamine (n-C14:0) + ATP + Tetradecanoate (n-C14:0) → AMP + Phosphatidylethanolamine (ditetradecanoyl, n-C14:0) + Diphosphate  (cytosol)
   Genes: WP_017598847.1

8. 2-acyl-glycerophospho-glycerol acyltransferase (n-C14:0)
   2-Acyl-sn-glycero-3-phosphoglycerol (n-C14:0) + ATP + Tetradecanoate (n-C14:0) → AMP + Phosphatidylglycerol (ditetradecanoyl, n-C14:0) + Diphosphate  (cytosol)
   Genes: WP_017598847.1

9. Acyl-(acyl carrier protein):phosphate acyltransferase (C14:1)
   H+ + Phosphate + Cis-tetradec-7-enoyl-[acyl-carrier protein] (n-C14:1) → Acyl carrier protein + Tetradecanoyl-phosphate (n-C14:1)  (cytosol)
   Genes: WP_026128205.1

10. Acylphosphatase (C14:1)
   H2O + Tetradecanoyl-phosphate (n-C14:1) → 2 H+ + Phosphate + Tetradecenoate (n-C14:1)  (cytosol)
   Genes: WP_017598203.1

11. 2-acyl-glycerophospho-ethanolamine acyltransferase (n-C14:1)
   2-Acyl-sn-glycero-3-phosphoethanolamine (n-C14:1) + ATP + Tetradecenoate (n-C14:1) → AMP + Phosphatidylethanolamine (ditetradec-7-enoyl, n-C14:1) + Diphosphate  (cytosol)
   Genes: WP_017598847.1

12. 2-acyl-glycerophospho-glycerol acyltransferase (n-C14:1)
   2-Acyl-sn-glycero-3-phosphoglycerol (n-C14:1) + ATP + Tetradecenoate (n-C14:1) → AMP + Phosphatidylglycerol (ditetradec-7-enoyl, n-C14:1) + Diphosphate  (cytosol)
   Genes: WP_017598847.1

13. Acyl-(acyl carrier protein):phosphate acyltransferase (C16:0)
   H+ + Palmitoyl-ACP (n-C16:0ACP) + Phosphate → Acyl carrier protein + Hexadecanoyl-phosphate (n-C16:0)  (cytosol)
   Genes: WP_026128205.1

14. Acyl-phosphate:glycerol-3-phosphate acyltransferase (C16:0)
   Glycerol 3-phosphate + Hexadecanoyl-phosphate (n-C16:0) → 1-hexadecanoyl-sn-glycerol 3-phosphate + H+ + Phosphate  (cytosol)

15. 1-hexadecanoyl-sn-glycerol 3-phosphate O-acyltransferase (n-C16:0), EC 2.3.1.51
   1-hexadecanoyl-sn-glycerol 3-phosphate + Palmitoyl-ACP (n-C16:0ACP) → Acyl carrier protein + 1,2-dihexadecanoyl-sn-glycerol 3-phosphate  (cytosol)
   Genes: WP_017600016.1

16. CDP-diacylglycerol synthetase (n-C16:0), EC 2.7.7.41
   CTP + H+ + 1,2-dihexadecanoyl-sn-glycerol 3-phosphate → CDP-1,2-dihexadecanoylglycerol + Diphosphate  (cytosol)
   Genes: WP_026127538.1

17. CDPPT160
   CDP-1,2-dihexadecanoylglycerol + Myo-Inositol → CMP + H+ + Phosphatidyl 1D myo inositol  (cytosol)
   Genes: WP_017599668.1

18. Phosphatidylglycerol synthase (n-C16:0), EC 2.7.8.5
   CDP-1,2-dihexadecanoylglycerol + Glycerol 3-phosphate → CMP + H+ + Phosphatidylglycerophosphate (dihexadecanoyl, n-C16:0)  (cytosol)
   Genes: WP_017598742.1

19. Phosphatidylserine syntase (n-C16:0), EC 2.7.8.8
   CDP-1,2-dihexadecanoylglycerol + L-Serine → CMP + H+ + Phosphatidylserine (dihexadecanoyl, n-C16:0)  (cytosol)

20. Phosphatidylserine decarboxylase (n-C16:0), EC 4.1.1.65
   H+ + Phosphatidylserine (dihexadecanoyl, n-C16:0) → CO2 + Phosphatidylethanolamine (dihexadecanoyl, n-C16:0)  (cytosol)

21. Acylphosphatase (C16:0)
   H2O + Hexadecanoyl-phosphate (n-C16:0) → 2 H+ + Hexadecanoate (n-C16:0) + Phosphate  (cytosol)
   Genes: WP_017598203.1

22. 2-acyl-glycerophospho-ethanolamine acyltransferase (n-C16:0), EC 2.3.1.40
   2-Acyl-sn-glycero-3-phosphoethanolamine (n-C16:0) + ATP + Hexadecanoate (n-C16:0) → AMP + Phosphatidylethanolamine (dihexadecanoyl, n-C16:0) + Diphosphate  (cytosol)
   Genes: WP_017598847.1

23. 2-acyl-glycerophospho-glycerol acyltransferase (n-C16:0)
   2-Acyl-sn-glycero-3-phosphoglycerol (n-C16:0) + ATP + Hexadecanoate (n-C16:0) → AMP + Phosphatidylglycerol (dihexadecanoyl, n-C16:0) + Diphosphate  (cytosol)
   Genes: WP_017598847.1

24. Acyl-(acyl carrier protein):phosphate acyltransferase (C16:1)
   H+ + Cis-hexadec-9-enoyl-[acyl-carrier protein] (n-C16:1) + Phosphate → Acyl carrier protein + Hexadecanoyl-phosphate (n-C16:1)  (cytosol)
   Genes: WP_026128205.1

25. Acylphosphatase (C16:1)
   H2O + Hexadecanoyl-phosphate (n-C16:1) → 2 H+ + Hexadecenoate (n-C16:1) + Phosphate  (cytosol)
   Genes: WP_017598203.1

26. 2-acyl-glycerophospho-ethanolamine acyltransferase (n-C16:1)
   2-Acyl-sn-glycero-3-phosphoethanolamine (n-C16:1) + ATP + Hexadecenoate (n-C16:1) → AMP + Phosphatidylethanolamine (dihexadec-9enoyl, n-C16:1) + Diphosphate  (cytosol)
   Genes: WP_017598847.1

27. 2-acyl-glycerophospho-glycerol acyltransferase (n-C16:1)
   2-Acyl-sn-glycero-3-phosphoglycerol (n-C16:1) + ATP + Hexadecenoate (n-C16:1) → AMP + Phosphatidylglycerol (dihexadec-9-enoyl, n-C16:1) + Diphosphate  (cytosol)
   Genes: WP_017598847.1

28. Acyl-(acyl carrier protein):phosphate acyltransferase (C18:0)
   H+ + Octadecanoyl-ACP (n-C18:0ACP) + Phosphate → Acyl carrier protein + Octadecanoyl-phosphate (n-C18:0)  (cytosol)
   Genes: WP_026128205.1

29. Acyl-phosphate:glycerol-3-phosphate acyltransferase (C18:0)
   Glycerol 3-phosphate + Octadecanoyl-phosphate (n-C18:0) → 1-octadecanoyl-sn-glycerol 3-phosphate + H+ + Phosphate  (cytosol)

30. 1-octadecanoyl-sn-glycerol 3-phosphate O-acyltransferase (n-C18:0), EC 2.3.1.51
   1-octadecanoyl-sn-glycerol 3-phosphate + Octadecanoyl-ACP (n-C18:0ACP) → Acyl carrier protein + 1,2-dioctadecanoyl-sn-glycerol 3-phosphate  (cytosol)

31. CDP-diacylglycerol synthetase (n-C18:0), EC 2.7.7.41
   CTP + H+ + 1,2-dioctadecanoyl-sn-glycerol 3-phosphate → CDP-1,2-dioctadecanoylglycerol + Diphosphate  (cytosol)

32. Phosphatidylserine syntase (n-C18:0), EC 2.7.8.8
   CDP-1,2-dioctadecanoylglycerol + L-Serine → CMP + H+ + Phosphatidylserine (dioctadecanoyl, n-C18:0)  (cytosol)

33. Phosphatidylserine decarboxylase (n-C18:0), EC 4.1.1.65
   H+ + Phosphatidylserine (dioctadecanoyl, n-C18:0) → CO2 + Phosphatidylethanolamine (dioctadecanoyl, n-C18:0)  (cytosol)

34. Acylphosphatase (C18:0)
   H2O + Octadecanoyl-phosphate (n-C18:0) → 2 H+ + Octadecanoate (n-C18:0) + Phosphate  (cytosol)
   Genes: WP_017598203.1

35. 2-acyl-glycerophospho-ethanolamine acyltransferase (n-C18:0), EC 2.3.1.40
   2-Acyl-sn-glycero-3-phosphoethanolamine (n-C18:0) + ATP + Octadecanoate (n-C18:0) → AMP + Phosphatidylethanolamine (dioctadecanoyl, n-C18:0) + Diphosphate  (cytosol)
   Genes: WP_017598847.1

36. 2-acyl-glycerophospho-glycerol acyltransferase (n-C18:0)
   2-Acyl-sn-glycero-3-phosphoglycerol (n-C18:0) + ATP + Octadecanoate (n-C18:0) → AMP + Phosphatidylglycerol (dioctadecanoyl, n-C18:0) + Diphosphate  (cytosol)
   Genes: WP_017598847.1

37. Acyl-(acyl carrier protein):phosphate acyltransferase (C18:1)
   H+ + Cis-octadec-11-enoyl-[acyl-carrier protein] (n-C18:1) + Phosphate → Acyl carrier protein + Octadecanoyl-phosphate (n-C18:1)  (cytosol)
   Genes: WP_026128205.1

38. Acylphosphatase (C18:1)
   H2O + Octadecanoyl-phosphate (n-C18:1) → 2 H+ + Octadecenoate (n-C18:1) + Phosphate  (cytosol)
   Genes: WP_017598203.1

39. 2-acyl-glycerophospho-ethanolamine acyltransferase (n-C18:1)
   2-Acyl-sn-glycero-3-phosphoethanolamine (n-C18:1) + ATP + Octadecenoate (n-C18:1) → AMP + Phosphatidylethanolamine (dioctadec-11-enoyl, n-C18:1) + Diphosphate  (cytosol)
   Genes: WP_017598847.1

40. 2-acyl-glycerophospho-glycerol acyltransferase (n-C18:1)
   2-Acyl-sn-glycero-3-phosphoglycerol (n-C18:1) + ATP + Octadecenoate (n-C18:1) → AMP + Phosphatidylglycerol (dioctadec-11-enoyl, n-C18:1) + Diphosphate  (cytosol)
   Genes: WP_017598847.1

41. Diacylglycerol kinase (n-C12:0)
   1,2-Diacyl-sn-glycerol (didodecanoyl, n-C12:0) + ATP → ADP + H+ + 1,2-didodecanoyl-sn-glycerol 3-phosphate  (cytosol)
   Genes: WP_017596762.1

42. Diacylglycerol kinase (n-C14:0)
   1,2-Diacyl-sn-glycerol (ditetradecanoyl, n-C14:0) + ATP → ADP + H+ + 1,2-ditetradecanoyl-sn-glycerol 3-phosphate  (cytosol)
   Genes: WP_017596762.1

43. Diacylglycerol kinase (n-C14:1)
   1,2-Diacyl-sn-glycerol (ditetradec-7-enoyl, n-C14:1) + ATP → ADP + H+ + 1,2-ditetradec-7-enoyl-sn-glycerol 3-phosphate  (cytosol)
   Genes: WP_017596762.1

44. Diacylglycerol kinase (n-C16:0), EC 2.7.1.107
   1,2-Diacyl-sn-glycerol (dihexadecanoyl, n-C16:0) + ATP → ADP + H+ + 1,2-dihexadecanoyl-sn-glycerol 3-phosphate  (cytosol)
   Genes: WP_017596762.1 or WP_017597592.1

45. Diacylglycerol kinase (n-C16:1)
   1,2-Diacyl-sn-glycerol (dihexadec-9-enoyl, n-C16:1) + ATP → ADP + H+ + 1,2-dihexadec-9-enoyl-sn-glycerol 3-phosphate  (cytosol)
   Genes: WP_017596762.1

46. Diacylglycerol kinase (n-C18:0)
   1,2-Diacyl-sn-glycerol (dioctadecanoyl, n-C18:0) + ATP → ADP + H+ + 1,2-dioctadecanoyl-sn-glycerol 3-phosphate  (cytosol)
   Genes: WP_017596762.1

47. Diacylglycerol kinase (n-C18:1)
   1,2-Diacyl-sn-glycerol (dioctadec-11-enoyl, n-C18:1) + ATP → ADP + H+ + 1,2-dioctadec-11-enoyl-sn-glycerol 3-phosphate  (cytosol)
   Genes: WP_017596762.1

48. Glycerophosphodiester phosphodiesterase (Glycerophosphoglycerol), EC 3.1.4.46
   Glycerophosphoglycerol + H2O → Glycerol + Glycerol 3-phosphate + H+  (cytosol)
   Genes: WP_017598803.1

49. Glycerol-3-phosphate dehydrogenase (NAD), EC 1.1.1.94
   Glycerol 3-phosphate + Nicotinamide adenine dinucleotide ⇌ Dihydroxyacetone phosphate + H+ + Nicotinamide adenine dinucleotide - reduced  (cytosol)
   Genes: WP_017597115.1 or WP_017598181.1 or WP_017600382.1

50. Lysophospholipase L2 (2-acylglycerophosphoethanolamine, n-C16:0), EC 3.1.1.5
   2-Acyl-sn-glycero-3-phosphoethanolamine (n-C16:0) + H2O → Sn-Glycero-3-phosphoethanolamine + H+ + Hexadecanoate (n-C16:0)  (cytosol)
   Genes: WP_017600886.1

51. Glycerophosphodiester phosphodiesterase (Glycerophosphoethanolamine), EC 3.1.4.46
   Sn-Glycero-3-phosphoethanolamine + H2O → Ethanolamine + Glycerol 3-phosphate + H+  (cytosol)
   Genes: WP_017598803.1 or WP_017599353.1 or WP_017599629.1 or WP_017602061.1

52. Lysophospholipase L2 (2-acylglycerophosphoethanolamine, n-C18:0), EC 3.1.1.5
   2-Acyl-sn-glycero-3-phosphoethanolamine (n-C18:0) + H2O → Sn-Glycero-3-phosphoethanolamine + H+ + Octadecanoate (n-C18:0)  (cytosol)
   Genes: WP_017600886.1

53. Phosphatidate phosphatase (periplasmic, n-C12:0)
   H2O + 1,2-didodecanoyl-sn-glycerol 3-phosphate → 1,2-Diacyl-sn-glycerol (didodecanoyl, n-C12:0) + Phosphate  (periplasm)

54. Phosphatidate phosphatase (periplasmic, n-C14:0)
   H2O + 1,2-ditetradecanoyl-sn-glycerol 3-phosphate → 1,2-Diacyl-sn-glycerol (ditetradecanoyl, n-C14:0) + Phosphate  (periplasm)

55. Phosphatidate phosphatase (periplasmic, n-C14:1)
   H2O + 1,2-ditetradec-7-enoyl-sn-glycerol 3-phosphate → 1,2-Diacyl-sn-glycerol (ditetradec-7-enoyl, n-C14:1) + Phosphate  (periplasm)

56. Phosphatidate phosphatase (periplasmic, n-C16:1)
   H2O + 1,2-dihexadec-9-enoyl-sn-glycerol 3-phosphate → 1,2-Diacyl-sn-glycerol (dihexadec-9-enoyl, n-C16:1) + Phosphate  (periplasm)

57. Phosphatidate phosphatase (periplasmic, n-C18:0)
   H2O + 1,2-dioctadecanoyl-sn-glycerol 3-phosphate → 1,2-Diacyl-sn-glycerol (dioctadecanoyl, n-C18:0) + Phosphate  (periplasm)

58. Phosphatidate phosphatase (periplasmic, n-C18:1)
   H2O + 1,2-dioctadec-11-enoyl-sn-glycerol 3-phosphate → 1,2-Diacyl-sn-glycerol (dioctadec-11-enoyl, n-C18:1) + Phosphate  (periplasm)

59. Phosphatidylglycerol phosphate phosphatase (periplasm, n-C16:0), EC 3.1.3.27
   H2O + Phosphatidylglycerophosphate (dihexadecanoyl, n-C16:0) → Phosphatidylglycerol (dihexadecanoyl, n-C16:0) + Phosphate  (periplasm)

60. Cardiolipin synthase (periplasmic, n-C16:0)
   2 Phosphatidylglycerol (dihexadecanoyl, n-C16:0) ⇌ Cardiolipin (tetrahexadecanoyl, n-C16:0) + Glycerol  (periplasm)
   Genes: WP_017597175.1

61. Cardiolipin hydrolase (periplasm, n-C16:0)
   Cardiolipin (tetrahexadecanoyl, n-C16:0) + H2O → H+ + 1,2-dihexadecanoyl-sn-glycerol 3-phosphate + Phosphatidylglycerol (dihexadecanoyl, n-C16:0)  (periplasm)

62. Phosphatidate phosphatase (periplasmic, n-C16:0), EC 3.1.3.4
   H2O + 1,2-dihexadecanoyl-sn-glycerol 3-phosphate → 1,2-Diacyl-sn-glycerol (dihexadecanoyl, n-C16:0) + Phosphate  (periplasm)

63. Phospholipase A1 (phosphatidylglycerol, n-C16:0) (periplasm)
   H2O + Phosphatidylglycerol (dihexadecanoyl, n-C16:0) → 2-Acyl-sn-glycero-3-phosphoglycerol (n-C16:0) + H+ + Hexadecanoate (n-C16:0)  (periplasm)

64. Phospholipase A1 (phosphatidylethanolamine, n-C12:0) (periplasm)
   H2O + Phosphatidylethanolamine (didodecanoyl, n-C12:0) → 2-Acyl-sn-glycero-3-phosphoethanolamine (n-C12:0) + Dodecanoate (n-C12:0) + H+  (periplasm)

65. Phospholipase A1 (phosphatidylethanolamine, n-C14:0) (periplasm)
   H2O + Phosphatidylethanolamine (ditetradecanoyl, n-C14:0) → 2-Acyl-sn-glycero-3-phosphoethanolamine (n-C14:0) + H+ + Tetradecanoate (n-C14:0)  (periplasm)

66. Phospholipase A1 (phosphatidylethanolamine, n-C14:1) (periplasm)
   H2O + Phosphatidylethanolamine (ditetradec-7-enoyl, n-C14:1) → 2-Acyl-sn-glycero-3-phosphoethanolamine (n-C14:1) + H+ + Tetradecenoate (n-C14:1)  (periplasm)

67. Phospholipase A1 (phosphatidylethanolamine, n-C16:0) (periplasm), EC 3.1.1.32
   H2O + Phosphatidylethanolamine (dihexadecanoyl, n-C16:0) → 2-Acyl-sn-glycero-3-phosphoethanolamine (n-C16:0) + H+ + Hexadecanoate (n-C16:0)  (periplasm)

68. Phospholipase A1 (phosphatidylethanolamine, n-C16:1) (periplasm)
   H2O + Phosphatidylethanolamine (dihexadec-9enoyl, n-C16:1) → 2-Acyl-sn-glycero-3-phosphoethanolamine (n-C16:1) + H+ + Hexadecenoate (n-C16:1)  (periplasm)

69. Phospholipase A1 (phosphatidylethanolamine, n-C18:0) (periplasm), EC 3.1.1.32
   H2O + Phosphatidylethanolamine (dioctadecanoyl, n-C18:0) → 2-Acyl-sn-glycero-3-phosphoethanolamine (n-C18:0) + H+ + Octadecanoate (n-C18:0)  (periplasm)

70. Phospholipase A1 (phosphatidylethanolamine, n-C18:1) (periplasm)
   H2O + Phosphatidylethanolamine (dioctadec-11-enoyl, n-C18:1) → 2-Acyl-sn-glycero-3-phosphoethanolamine (n-C18:1) + H+ + Octadecenoate (n-C18:1)  (periplasm)

71. Phospholipase A1 (phosphatidylglycerol, n-C12:0) (periplasm)
   H2O + Phosphatidylglycerol (didodecanoyl, n-C12:0) → 2-Acyl-sn-glycero-3-phosphoglycerol (n-C12:0) + Dodecanoate (n-C12:0) + H+  (periplasm)

72. Phospholipase A1 (phosphatidylglycerol, n-C14:0) (periplasm)
   H2O + Phosphatidylglycerol (ditetradecanoyl, n-C14:0) → 2-Acyl-sn-glycero-3-phosphoglycerol (n-C14:0) + H+ + Tetradecanoate (n-C14:0)  (periplasm)

73. Phospholipase A1 (phosphatidylglycerol, n-C14:1) (periplasm)
   H2O + Phosphatidylglycerol (ditetradec-7-enoyl, n-C14:1) → 2-Acyl-sn-glycero-3-phosphoglycerol (n-C14:1) + H+ + Tetradecenoate (n-C14:1)  (periplasm)

74. Phospholipase A1 (phosphatidylglycerol, n-C16:1) (periplasm)
   H2O + Phosphatidylglycerol (dihexadec-9-enoyl, n-C16:1) → 2-Acyl-sn-glycero-3-phosphoglycerol (n-C16:1) + H+ + Hexadecenoate (n-C16:1)  (periplasm)

75. Phospholipase A1 (phosphatidylglycerol, n-C18:0) (periplasm)
   H2O + Phosphatidylglycerol (dioctadecanoyl, n-C18:0) → 2-Acyl-sn-glycero-3-phosphoglycerol (n-C18:0) + H+ + Octadecanoate (n-C18:0)  (periplasm)

76. Phospholipase A1 (phosphatidylglycerol, n-C18:1) (periplasm)
   H2O + Phosphatidylglycerol (dioctadec-11-enoyl, n-C18:1) → 2-Acyl-sn-glycero-3-phosphoglycerol (n-C18:1) + H+ + Octadecenoate (n-C18:1)  (periplasm)

Subsystem: Glycerophospholipid metabolism